glysoja_038266 targets
Glycine soja, PlantRegMap

Method: promoter motif matches that lie in conserved elements or pass the FunTFBS conservation filter

Targets with a functional binding site (FunTFBS) (28):
glysoja_002819, glysoja_005238, glysoja_007031, glysoja_009465, glysoja_009563, glysoja_011587, glysoja_011721, glysoja_012992, glysoja_013200, glysoja_014898, glysoja_017509, glysoja_022421, glysoja_022467, glysoja_023303, glysoja_024904, glysoja_028077, glysoja_030517, glysoja_030909, glysoja_031851, glysoja_032055, glysoja_037030, glysoja_037909, glysoja_042837, glysoja_044256, glysoja_044598,
glysoja_044633, glysoja_044932, glysoja_049808

Targets with a motif in a conserved element (132):
glysoja_006895, glysoja_008723, glysoja_025822, glysoja_018351, glysoja_002993, glysoja_025276, glysoja_044738, glysoja_031273, glysoja_046151, glysoja_010266, glysoja_033425, glysoja_016301, glysoja_044396, glysoja_037221, glysoja_010992, glysoja_016365, glysoja_001011, glysoja_009788, glysoja_044716, glysoja_014430, glysoja_043199, glysoja_000933, glysoja_041885, glysoja_014734, glysoja_010472,
glysoja_005341, glysoja_010114, glysoja_018424, glysoja_029607, glysoja_019445, glysoja_030088, glysoja_029350, glysoja_032740, glysoja_044865, glysoja_002411, glysoja_031443, glysoja_015387, glysoja_043702, glysoja_036666, glysoja_024690, glysoja_016108, glysoja_011700, glysoja_031573, glysoja_000413, glysoja_014318, glysoja_004245, glysoja_025287, glysoja_017526, glysoja_024248, glysoja_050212,
glysoja_038314, glysoja_024907, glysoja_045817, glysoja_045314, glysoja_002861, glysoja_010835, glysoja_028166, glysoja_017562, glysoja_022053, glysoja_021110, glysoja_031344, glysoja_047769, glysoja_012480, glysoja_024396, glysoja_019364, glysoja_014441, glysoja_027374, glysoja_032462, glysoja_037587, glysoja_032827, glysoja_030407, glysoja_045800, glysoja_033800, glysoja_001931, glysoja_020339,
glysoja_007043, glysoja_011276, glysoja_003813, glysoja_029210, glysoja_005748, glysoja_029334, glysoja_027641, glysoja_005036, glysoja_041864, glysoja_024286, glysoja_008104, glysoja_023613, glysoja_022783, glysoja_049689, glysoja_038544, glysoja_016042, glysoja_015564, glysoja_011697, glysoja_031649, glysoja_001418, glysoja_029947, glysoja_000893, glysoja_026570, glysoja_014415, glysoja_014315,
glysoja_006027, glysoja_014942, glysoja_046522, glysoja_005747, glysoja_046128, glysoja_039408, glysoja_047977, glysoja_007794, glysoja_035239, glysoja_048086, glysoja_016170, glysoja_005506, glysoja_004649, glysoja_025944, glysoja_009521, glysoja_003872, glysoja_042120, glysoja_014302, glysoja_008746, glysoja_015054, glysoja_035265, glysoja_037359, glysoja_040476, glysoja_043687, glysoja_043771,
glysoja_027622, glysoja_029349, glysoja_005512, glysoja_007278, glysoja_047937, glysoja_012303, glysoja_016172
